Organism: Deefgea piscis. Proteins placed by automatic annotation (unreviewed entries).

Sub-pathway: UDP-alpha-D-glucuronate from UDP-alpha-D-glucose
Step 1 of 1: UDP-glucose 6-dehydrogenase (EC 1.1.1.22). Genes: HQN60_09260 (A0A6M8SNN7)
  UDP-alpha-D-glucose + 2 NAD(+) + H2O = UDP-alpha-D-glucuronate + 2 NADH + 3 H(+) [RHEA:23596]

Pathway: UDP-alpha-D-glucuronate biosynthesis (nucleotide-sugar biosynthesis) in Deefgea piscis.
